Organism: Lotus japonicus
Source: MapMan bin assignment (PLAZA 5.0)

Receptor protein kinase (2):
Lj1g0009482 Lj4g0006714

MapMan bin: External stimuli response > pathogen > pattern-triggered immunity (PTI) network > nematode elicitor response
Identifier: 26.9.1.3
Parent bin: External stimuli response > pathogen > pattern-triggered immunity (PTI) network
Child terms with annotated genes: External stimuli response > pathogen > pattern-triggered immunity (PTI) network > nematode elicitor response > receptor protein kinase (NILR) (2)
